# Photosynthesis > photophosphorylation > linear electron flow > ferredoxin electron carrier activities

Organism: Vaccinium macrocarpon
Source: MapMan bin assignment (PLAZA 5.0)

Photosynthesis > photophosphorylation > linear electron flow > ferredoxin electron carrier activities > NADP-reduction-targeted ferredoxin (Fd) (1):
vmacro14351

Photosynthesis > photophosphorylation > linear electron flow > ferredoxin electron carrier activities > non-NADP-reduction-targeted ferredoxin (FdC) (1):
vmacro14164

Identifier: 1.1.5.1
Parent bin: Photosynthesis > photophosphorylation > linear electron flow
Child terms with annotated genes: Photosynthesis > photophosphorylation > linear electron flow > ferredoxin electron carrier activities > NADP-reduction-targeted ferredoxin (Fd) (1); Photosynthesis > photophosphorylation > linear electron flow > ferredoxin electron carrier activities > non-NADP-reduction-targeted ferredoxin (FdC) (1)
